CTP biosynthesis via salvage pathway in Rhipicephalus pulchellus

Class: Pyrimidine metabolism. Proteins placed by automatic annotation (unreviewed entries).

Sub-pathway: CTP from cytidine
Step 1 of 3: uridine/cytidine kinase (EC 2.7.1.48). Genes: L7LYF7
  uridine + ATP = UMP + ADP + H(+) [RHEA:16825]
  cytidine + ATP = CMP + ADP + H(+) [RHEA:24674]
Step 1 of 3: uridine/cytidine kinase (EC 2.7.1.48). Genes: L7M297
  cytidine + ATP = CMP + ADP + H(+) [RHEA:24674]
  uridine + ATP = UMP + ADP + H(+) [RHEA:16825]
